MapMan bin: Multi-process regulation > phosphatidylinositol and inositol phosphate system > biosynthesis > phosphatidylinositol synthase (PIS)
Species: Erigeron canadensis
Database: MapMan bin assignment (PLAZA 5.0)
Identifier: 27.5.1.1
Parent bin: Multi-process regulation > phosphatidylinositol and inositol phosphate system > biosynthesis

Genes assigned to this bin (1):
- ECA234G2975
